Gut microbiome atlas model msp_1546: Chloroalkane and chloroalkene degradation
Organism: Muribaculaceae bacterium sp4 (metagenomic species pangenome msp_1546)
3 reactions.
The model file names no subsystems; reactions are grouped by the subsystem or pathway that their identifiers have in BiGG, VMH, KEGG or MetaCyc, so a group may be only a fragment of its pathway.

1. rxn06926, EC 1.18.6.1
   H2O + ATP + H+ + Ethyne + Reducedferredoxin <=> ADP + Phosphate + Ethylene + Oxidizedferredoxin  (cytosol)

2. trans-3-Chloro-2-propene-1-ol:NAD+ oxidoreductase, EC 1.1.1.1
   NAD + trans-3-Chloro-2-propene-1-ol <=> NADH + H+ + 3-Chloroallyl aldehyde  (cytosol)

3. cis-3-Chloro-2-propene-1-ol:NAD+ oxidoreductase, EC 1.1.1.1
   NAD + cis-3-Chloro-2-propene-1-ol <=> NADH + H+ + cis-3-Chloroallyl aldehyde  (cytosol)